Alpha-ribazole biosynthesis in Chryseobacterium panacisoli

Class: Nucleoside biosynthesis. Proteins placed by automatic annotation (unreviewed entries).

Sub-pathway: alpha-ribazole from 5,6-dimethylbenzimidazole
Step 1 of 2: nicotinate-nucleotide--dimethylbenzimidazole phosphoribosyltransferase (EC 2.4.2.21). Genes: cobT (FW781_15190, A0A5D8ZQV7)
  5,6-dimethylbenzimidazole + nicotinate beta-D-ribonucleotide = alpha-ribazole 5'-phosphate + nicotinate + H(+) [RHEA:11196]
